# Tyrosine metabolism - Gluconobacter thailandicus
KEGG pathway gti00350
Organism: Gluconobacter thailandicus (Prokaryotes > Bacteria > Alphaproteobacteria > Gluconobacter)
Derived from the reference map by orthology, which does not show that the pathway is active here.
Class: Metabolism > Amino acid metabolism

[Reactions]
* L-Tyrosine <=> 3-(4-Hydroxyphenyl)pyruvate. L-Tyrosine + 2-Oxoglutarate <=> 3-(4-Hydroxyphenyl)pyruvate + L-Glutamate (R00734, EC 2.6.1.1, 2.6.1.9). Catalysed by aspartate aminotransferase: FXF46_00355, FXF46_00360; histidinol-phosphate aminotransferase: FXF46_08875, FXF46_13805.
* 3,4-Dihydroxy-L-phenylalanine => Dopamine. 3,4-Dihydroxy-L-phenylalanine <=> Dopamine + CO2 (R02080, EC 4.1.1.28). Catalysed by aromatic-L-amino-acid/L-tryptophan decarboxylase: ubiquinol.
* L-Tyrosine => Tyramine. L-Tyrosine <=> Tyramine + CO2 (R00736, EC 4.1.1.28). Catalysed by aromatic-L-amino-acid/L-tryptophan decarboxylase: ubiquinol.
* Succinate semialdehyde => Succinate. Succinate semialdehyde + NAD+ + H2O <=> Succinate + NADH + H+ (R00713, EC 1.2.1.16). Catalysed by succinate-semialdehyde dehydrogenase / glutarate-semialdehyde dehydrogenase: FXF46_02420, FXF46_06090, FXF46_11735.
* Succinate semialdehyde => Succinate. Succinate semialdehyde + NADP+ + H2O <=> Succinate + NADPH + H+ (R00714, EC 1.2.1.16, 1.2.1.79). Catalysed by succinate-semialdehyde dehydrogenase / glutarate-semialdehyde dehydrogenase: FXF46_02420, FXF46_06090, FXF46_11735.
* 3,4-Dihydroxyphenylethyleneglycol <=> 3,4-Dihydroxymandelaldehyde. 3,4-Dihydroxyphenylethyleneglycol + NAD+ <=> 3,4-Dihydroxymandelaldehyde + NADH + H+ (R04880, EC 1.1.1.1). Catalysed by S-(hydroxymethyl)glutathione dehydrogenase / alcohol dehydrogenase: FXF46_10640; alcohol dehydrogenase, propanol-preferring: adhP (FXF46_01200), FXF46_01205.

[Other genes on the map]
* FXF46_15205: cytochrome
